AGORA2 Helicobacter winghamensis ATCC BAA 430: Pyrimidine synthesis
Organism: Helicobacter winghamensis ATCC BAA 430
10 reactions and 13 genes.
Reactions are grouped by the subsystem they have in other AGORA2 strains.

1. Carbamoyl-Phosphate Synthase (Glutamine-Hydrolysing), EC 6.3.5.5
   2 ATP + L-glutamine + Water + Bicarbonate -> 2 ADP + Carbamoyl phosphate + L-glutamate + 2 proton + hydrogenphosphate  (cytoplasm)
   Genes: 556267.4.1287_4.peg or 556267.4.930_1.peg

2. aspartate carbamoyltransferase, EC 2.1.3.2
   L-aspartate + Carbamoyl phosphate -> N-Carbamoyl-L-aspartate + proton + hydrogenphosphate  (cytoplasm)
   Genes: 556267.4.1034_5.peg

3. Dihydroorotase, EC 3.5.2.3
   (S)-dihydroorotate + Water <-> N-Carbamoyl-L-aspartate + proton  (cytoplasm)
   Genes: 556267.4.842_6.peg

4. CTP Synthase (Glutamine), EC 6.3.4.2
   ATP + L-glutamine + Water + UTP -> ADP + CTP + L-glutamate + 2 proton + hydrogenphosphate  (cytoplasm)
   Genes: 556267.4.233_19.peg

5. dihydoorotic acid dehydrogenase (quinone8), EC 1.3.5.2
   (S)-dihydroorotate + Ubiquinone-8 -> Orotate + Ubiquinol-8  (cytoplasm)
   Genes: 556267.4.1392_12.peg

6. Orotidine-5-phosphate pyrophosphate phosphoribosyltransferase, EC 2.4.2.10
   Orotate + 5-Phospho-alpha-D-ribose 1-diphosphate -> Orotidine 5-phosphate + Diphosphate  (cytoplasm)
   Genes: 556267.4.535_13.peg

7. Orotidine-5-Phosphate Decarboxylase, EC 4.1.1.23
   proton + Orotidine 5-phosphate -> Carbon dioxide + UMP  (cytoplasm)
   Genes: 556267.4.762_14.peg

8. dihydroorotic acid (menaquinone-8), EC 1.3.5.2
   (S)-dihydroorotate + Menaquinone 8 -> Menaquinol 8 + Orotate  (cytoplasm)
   Genes: 556267.4.1392_12.peg

9. (S)-Dihydroorotateoxygen oxidoreductase, EC 1.3.3.1
   (S)-dihydroorotate + O2 -> Hydrogen peroxide + Orotate  (cytoplasm)
   Genes: 556267.4.peg.1392

10. yUMP synthetase, EC 4.2.1.70
   alpha-D-Ribose 5-phosphate + uracil <-> Water + Pseudouridine 5-phosphate  (cytoplasm)
   Genes: 556267.4.peg.1046 or (556267.4.peg.1469 and 556267.4.peg.182) or 556267.4.peg.629